One subsystem of EMBL GEMs Pseudomonas yangmingensis DSM 24213, a genome-scale metabolic model of Pseudomonas yangmingensis DSM 24213: 5 reactions and 7 genes.
The model file names no subsystems; reactions are grouped by the subsystem or pathway that their identifiers have in BiGG, VMH, KEGG or MetaCyc, so a group may be only a fragment of its pathway.

1. Glutamine synthetase, EC 6.3.1.2
   ATP + L-Glutamate + Ammonium => ADP + L-Glutamine + H+ + Phosphate  (cytosol)
   Genes: WP_093472950.1 or WP_093475913.1

2. Glutamate synthase (NADPH), EC 1.4.1.13
   2-Oxoglutarate + L-Glutamine + H+ + NADPH => 2 L-Glutamate + NADP+  (cytosol)
   Genes: WP_093472821.1 and WP_093472825.1

3. Glutamate Decarboxylase, EC 4.1.1.15
   L-Glutamate + H+ => 4-Aminobutanoate + CO2  (cytosol)
   Genes: WP_093471754.1

4. Glutamate dehydrogenase  NAD, EC 1.4.1.4
   L-Glutamate + H2O + NAD+ => 2-Oxoglutarate + H+ + NADH + Ammonium  (cytosol)
   Genes: WP_093476575.1

5. Glutamate dehydrogenase (NADP), EC 1.4.1.4
   L-Glutamate + H2O + NADP+ <=> 2-Oxoglutarate + H+ + NADPH + Ammonium  (cytosol)
   Genes: WP_093473430.1

Genes: WP_093472950.1, WP_093475913.1, WP_093471754.1, WP_093476575.1, WP_093473430.1, WP_093472821.1, WP_093472825.1

Subsystem: Glutamate metabolism